Acetyl-CoA biosynthesis in Pusillimonas minor

Class: Metabolic intermediate biosynthesis. Proteins placed by automatic annotation (unreviewed entries).

Sub-pathway: acetyl-CoA from acetate
Step 1 of 2: acetate kinase (EC 2.7.2.1). Genes: ackA (GTU67_00330, A0A842HIB0)
  acetate + ATP = acetyl phosphate + ADP [RHEA:11352]
